Folate metabolism in Parasutterella excrementihominis YIT 11859
Subsystem of AGORA2 Parasutterella excrementihominis YIT 11859, a genome-scale metabolic model of Parasutterella excrementihominis YIT 11859, version 2.01. It holds 28 reactions and 20 genes.
Reactions are grouped by the subsystem they have in other AGORA2 strains.

1. Meso-diaminopimelate D-dehydrogenase (DAPMDH), EC 1.4.1.16
   meso-2,6-Diaminoheptanedioate + H2O + NADP+ ⇌ H+ + L-2-Amino-6-oxopimelate + NADPH + Ammonium  (cytoplasm)
   Genes: 762966.3.375.peg

2. Dihydroneopterin triphosphate pyrophosphatase (DNTPPA), EC 3.6.1.-
   7,8-dihydroneopterin 3-triphosphate(4-) + H2O → Dihydroneopterin monophosphate + H+ + Diphosphate  (cytoplasm)

3. Dihydroneopterin monophosphate dephosphorylase (DNMPPA), EC 3.6.1.-
   Dihydroneopterin monophosphate + H2O → Dihydroneopterin + phosphate  (cytoplasm)

4. dihydroneopterin aldolase (DHNPA), EC 4.1.2.25
   Dihydroneopterin → 2-Amino-4-hydroxy-6-hydroxymethyl-7,8-dihydropteridine + glycolaldehyde  (cytoplasm)
   Genes: 762966.3.288_7.peg

5. dihydropteroate synthase (DHPS), EC 2.5.1.15
   2-Amino-4-hydroxy-6-hydroxymethyl-7,8-dihydropteridine + 4-Aminobenzoate → Dihydropteroate + H2O  (cytoplasm)
   Genes: g.3277.peg.1800

6. dihydrofolate synthase (DHFS), EC 6.3.2.12
   ATP + Dihydropteroate + L-glutamate → ADP + 7,8-Dihydrofolate + H+ + phosphate  (cytoplasm)
   Genes: 762966.3.2032_11_19.peg

7. dihydrofolate reductase (DHFOR2), EC 1.5.1.3
   7,8-Dihydrofolate + NADP+ ⇌ Folate + NADPH  (cytoplasm)
   Genes: g.3277.peg.1774

8. Dihydrofolate Reductase (DHFR), EC 1.5.1.3
   7,8-Dihydrofolate + H+ + NADPH ⇌ NADP+ + 5,6,7,8-Tetrahydrofolate  (cytoplasm)
   Genes: 762966.3.504_12.peg

9. Folylpolyglutamate Synthetase (FPGS), EC 6.3.2.17
   ATP + 4 L-glutamate + 5,6,7,8-Tetrahydrofolate → pentaglutamyl folate (THF) + ADP + 3 H2O + H+ + phosphate  (cytoplasm)
   Genes: 762966.3.peg.2032

10. TetrahydrofolateL-glutamate gamma-ligase (ADP-forming) (FPGS_tm), EC 6.3.2.17
   ATP + L-glutamate + 5,6,7,8-Tetrahydrofolate → ADP + H+ + phosphate + Tetrahydrofolyl-[Glu](2)  (cytoplasm)
   Genes: 762966.3.2032_11_19.peg

11. Formate-Tetrahydrofolate Ligase (FTHFL), EC 6.3.2.17
   ATP + Formate + 5,6,7,8-Tetrahydrofolate → 10-Formyltetrahydrofolate + ADP + phosphate  (cytoplasm)
   Genes: g.3277.peg.1728

12. Folylpolyglutamate Synthetase (10Fthf) (FPGS7), EC 6.3.2.17
   10-Formyltetrahydrofolate + ATP + 4 L-glutamate → 10-formyltetrahydrofolate-[Glu](5) + ADP + 3 H2O + H+ + phosphate  (cytoplasm)
   Genes: g.3277.peg.1654 and g.3277.peg.1654

13. Methenyltetrahydrofolate Cyclohydrolase (MTHFC), EC 3.5.4.9
   H2O + 5,10-Methenyltetrahydrofolate ⇌ 10-Formyltetrahydrofolate + H+  (cytoplasm)
   Genes: g.3277.peg.1728 or (g.3277.peg.1145 and g.3277.peg.1145)

14. Glutamate formiminotransferase (EC 2.1.2.5) @ Glutamate formyltransferase (GLUFORT)
   5-Formiminotetrahydrofolate + L-glutamate ⇌ N-Formimidoyl-L-glutamate + H+ + 5,6,7,8-Tetrahydrofolate  (cytoplasm)
   Genes: g.3277.peg.2302 or g.3277.peg.1764

15. Glycine Cleavage System (GLYCL), EC 2.1.2.10
   Glycine + NAD+ + 5,6,7,8-Tetrahydrofolate → CO2 + 5,10-Methylenetetrahydrofolate + NADH + Ammonium  (cytoplasm)
   Genes: g.3277.peg.1186

16. Methylenetetrahydrofolate Dehydrogenase (NADP) (MTHFD), EC 1.5.1.5
   5,10-Methylenetetrahydrofolate + NADP+ ⇌ 5,10-Methenyltetrahydrofolate + NADPH  (cytoplasm)
   Genes: g.3277.peg.1145 and g.3277.peg.1145

17. aminomethyltransferase (FOMETR)
   5-formyltetrahydrofolate(2-) + H+ ⇌ H2O + 5,10-Methenyltetrahydrofolate  (cytoplasm)
   Genes: g.3277.peg.1186

18. 5-Methyltetrahydrofolate:NAD+ Oxidoreductase / Ec:1.5.1.20 (r0792)
   5-Methyltetrahydrofolate + NAD+ ⇌ 2 H+ + 5,10-Methylenetetrahydrofolate + NADH  (cytoplasm)

19. 2-amino-4-hydroxy-6-hydroxymethyldihydropteridine diphosphokinase (HPPK), EC 2.7.6.3
   2-Amino-4-hydroxy-6-hydroxymethyl-7,8-dihydropteridine + ATP → 2-Amino-4-hydroxy-6-hydroxymethyl-7,8-dihydropteridine diphosphate + AMP + H+  (cytoplasm)
   Genes: 762966.3.646.peg

20. dihydropteroate synthase (FOLD3), EC 2.5.1.15
   2-Amino-4-hydroxy-6-hydroxymethyl-7,8-dihydropteridine diphosphate + 4-Aminobenzoate → Dihydropteroate + Diphosphate  (cytoplasm)
   Genes: 762966.3.378.peg

21. dihydroneopterin aldolase (DHNPA2), EC 4.1.2.25
   Dihydroneopterin → 6-hydroxymethyl dihydropterin + glycolaldehyde  (cytoplasm)
   Genes: 762966.3.peg.288

22. 6-hydroxymethyl-dihydropterin pyrophosphokinase (HPPK2), EC 2.7.6.3
   6-hydroxymethyl dihydropterin + ATP → 6-hydroxymethyl-dihydropterin pyrophosphate + AMP + H+  (cytoplasm)
   Genes: 762966.3.peg.646

23. dihydropteroate synthase (DHPS2), EC 2.5.1.15
   4-Aminobenzoate + 6-hydroxymethyl-dihydropterin pyrophosphate → Dihydropteroate + Diphosphate  (cytoplasm)
   Genes: 762966.3.peg.378

24. 5-Formethyltetrahydrofolate Cyclo-Ligase (FTHFCL), EC 6.3.3.2
   5-formyltetrahydrofolate(2-) + ATP → ADP + 5,10-Methenyltetrahydrofolate + phosphate  (cytoplasm)
   Genes: g.3277.peg.1377

25. GTP 7, 8-8, 9-Dihydrolase (r0120), EC 3.5.4.16
   GTP + H2O → Formamidopyrimidine nucleoside triphosphate  (cytoplasm)
   Genes: g.3277.peg.1452

26. Formamidopyrimidine Nucleoside Triphosphate 7, 8-8, 9-Dihydrolase (r0775), EC 3.5.4.16
   Formamidopyrimidine nucleoside triphosphate + H2O → 2,5-Diaminopyrimidine nucleoside triphosphate + Formate + H+  (cytoplasm)
   Genes: g.3277.peg.1452

27. GTP 7, 8-8, 9-Dihydrolase (r0777), EC 3.5.4.16
   2,5-Diaminopyrimidine nucleoside triphosphate → 2,5-Diamino-6-(5-triphosphoryl-3,4-trihydroxy-2-oxopentyl)- amino-4-oxopyrimidine  (cytoplasm)
   Genes: g.3277.peg.1452

28. 2-Amino-4-Hydroxy-6- (Erythro-1, 2, 3-Trihydroxypropyl) Dihydropteridine Triphosphate 7, 8-8, 9-Dihydrolase (r0708), EC 3.5.4.16
   7,8-dihydroneopterin 3-triphosphate(4-) + H2O → 2,5-Diamino-6-(5-triphosphoryl-3,4-trihydroxy-2-oxopentyl)- amino-4-oxopyrimidine  (cytoplasm)
   Genes: g.3277.peg.1452

Genes: 762966.3.375.peg, g.3277.peg.1774, 762966.3.504_12.peg, 762966.3.2032_11_19.peg, 762966.3.288_7.peg, 762966.3.peg.288, g.3277.peg.1800, 762966.3.peg.378, 762966.3.378.peg, g.3277.peg.1186, 762966.3.peg.2032, g.3277.peg.1654, g.3277.peg.1377, g.3277.peg.1728, g.3277.peg.2302, g.3277.peg.1764, 762966.3.646.peg, 762966.3.peg.646, g.3277.peg.1145, g.3277.peg.1452